Organism: Zea mays

Ligands in cell-cell communication lists:
- A0A3L6E1W8: listed by PlantPhoneDB; from orthologs
- A0A3L6EKU3: listed by PlantPhoneDB; from orthologs
- A0A3L6FFX6: listed by PlantPhoneDB; from orthologs
- B4G1H3: listed by PlantPhoneDB; from orthologs
- C0P789: listed by PlantPhoneDB; from orthologs
- LOC100273350: listed by PlantPhoneDB; from orthologs
- lac4: listed by PlantPhoneDB; from orthologs

Receptor: Bk2L7